RNA biosynthesis > RNA polymerase II-dependent transcription > transcription initiation > SNAP snRNA transcription factor complex > component SNAPC1
Calamus simplicifolius, MapMan bin assignment (PLAZA 5.0)

Identifier: 15.3.3.7.1
Parent bin: RNA biosynthesis > RNA polymerase II-dependent transcription > transcription initiation > SNAP snRNA transcription factor complex

Genes assigned to this bin (1):
- CALSI_Maker00024123
